Pathway: Monobactam biosynthesis - Shigella dysenteriae 1617 (serotype 1)
KEGG pathway sdz00261
Organism: Shigella dysenteriae 1617 (serotype 1) (Prokaryotes > Bacteria > Enterobacteria > Shigella)
Derived from the reference map by orthology, which does not show that the pathway is active here.
Class: Metabolism > Biosynthesis of other secondary metabolites

## Reactions
L-Aspartate => 4-Phospho-L-aspartate. ATP + L-Aspartate <=> ADP + 4-Phospho-L-aspartate (R00480, EC 2.7.2.4). Catalysed by aspartate kinase: Asd1617_05541; bifunctional aspartokinase / homoserine dehydrogenase 1: Asd1617_00001; bifunctional aspartokinase / homoserine dehydrogenase 2: Asd1617_04967.
Sulfate => Adenylyl sulfate. ATP + Sulfate <=> Diphosphate + Adenylyl sulfate (R00529, EC 2.7.7.4). Catalysed by sulfate adenylyltransferase subunit 1: Asd1617_03956; sulfate adenylyltransferase subunit 2: Asd1617_03958.
Pyruvate + L-Aspartate 4-semialdehyde => (2S,4S)-4-Hydroxy-2,3,4,5-tetrahydrodipicolinate. L-Aspartate 4-semialdehyde + Pyruvate <=> (2S,4S)-4-Hydroxy-2,3,4,5-tetrahydrodipicolinate + H2O (R10147, EC 4.3.3.7). Catalysed by 4-hydroxy-tetrahydrodipicolinate synthase: Asd1617_03592.
(2S,4S)-4-Hydroxy-2,3,4,5-tetrahydrodipicolinate => 2,3,4,5-Tetrahydrodipicolinate. 2,3,4,5-Tetrahydrodipicolinate + NAD+ + H2O <=> (2S,4S)-4-Hydroxy-2,3,4,5-tetrahydrodipicolinate + NADH + H+ (R04198, EC 1.17.1.8). Catalysed by 4-hydroxy-tetrahydrodipicolinate reductase: Asd1617_00057.
(2S,4S)-4-Hydroxy-2,3,4,5-tetrahydrodipicolinate => 2,3,4,5-Tetrahydrodipicolinate. 2,3,4,5-Tetrahydrodipicolinate + NADP+ + H2O <=> (2S,4S)-4-Hydroxy-2,3,4,5-tetrahydrodipicolinate + NADPH + H+ (R04199, EC 1.17.1.8). Catalysed by 4-hydroxy-tetrahydrodipicolinate reductase: Asd1617_00057.

## Other genes on the map
Asd1617_04728: Aspartate-semialdehyde dehydrogenase [K00133; EC 1.2.1.11]
